# Lysine biosynthesis - Roseomonas mucosa
KEGG pathway rmuc00300
Organism: Roseomonas mucosa (Prokaryotes > Bacteria > Alphaproteobacteria > Roseomonas)
Derived from the reference map by orthology, which does not show that the pathway is active here.
Only part of this genome's gene assignments is listed here.
Class: Metabolism > Amino acid metabolism

Lysine biosynthesis, succinyl-DAP pathway, aspartate => lysine (module M00016, complete in this genome)
(1) L-Aspartate => 4-Phospho-L-aspartate. ATP + L-Aspartate <=> ADP + 4-Phospho-L-aspartate (R00480, EC 2.7.2.4). Catalysed by aspartate kinase: FOB66_09525.
(2) 4-Phospho-L-aspartate => L-Aspartate 4-semialdehyde. L-Aspartate 4-semialdehyde + Orthophosphate + NADP+ <=> 4-Phospho-L-aspartate + NADPH + H+ (R02291, EC 1.2.1.11). Catalysed by aspartate-semialdehyde dehydrogenase: FOB66_04430, FOB66_07165.
(3) L-Aspartate 4-semialdehyde => (2S,4S)-4-Hydroxy-2,3,4,5-tetrahydrodipicolinate. L-Aspartate 4-semialdehyde + Pyruvate <=> (2S,4S)-4-Hydroxy-2,3,4,5-tetrahydrodipicolinate + H2O (R10147, EC 4.3.3.7). Catalysed by 4-hydroxy-tetrahydrodipicolinate synthase: FOB66_02000, FOB66_02515, FOB66_02665, FOB66_03200, FOB66_07865, dapA (FOB66_10120), FOB66_10285, FOB66_17255.
(4) (2S,4S)-4-Hydroxy-2,3,4,5-tetrahydrodipicolinate => 2,3,4,5-Tetrahydrodipicolinate. 2,3,4,5-Tetrahydrodipicolinate + NAD+ + H2O <=> (2S,4S)-4-Hydroxy-2,3,4,5-tetrahydrodipicolinate + NADH + H+ (R04198, EC 1.17.1.8). Catalysed by 4-hydroxy-tetrahydrodipicolinate reductase: FOB66_21560. Alternatively: 2,3,4,5-Tetrahydrodipicolinate + NADP+ + H2O <=> (2S,4S)-4-Hydroxy-2,3,4,5-tetrahydrodipicolinate + NADPH + H+ (R04199, EC 1.17.1.8). Catalysed by 4-hydroxy-tetrahydrodipicolinate reductase: FOB66_21560.
(5) 2,3,4,5-Tetrahydrodipicolinate => N-Succinyl-2-L-amino-6-oxoheptanedioate. Succinyl-CoA + 2,3,4,5-Tetrahydrodipicolinate + H2O <=> CoA + N-Succinyl-2-L-amino-6-oxoheptanedioate (R04365, EC 2.3.1.117). Catalysed by 2,3,4,5-tetrahydropyridine-2,6-dicarboxylate N-succinyltransferase: dapD (FOB66_09140).
(6) N-Succinyl-2-L-amino-6-oxoheptanedioate <=> N-Succinyl-LL-2,6-diaminoheptanedioate. N-Succinyl-LL-2,6-diaminoheptanedioate + 2-Oxoglutarate <=> N-Succinyl-2-L-amino-6-oxoheptanedioate + L-Glutamate (R04475, EC 2.6.1.17). Catalysed by acetylornithine/N-succinyldiaminopimelate aminotransferase: FOB66_06560; N-succinyldiaminopimelate aminotransferase: FOB66_08810.
(7) N-Succinyl-LL-2,6-diaminoheptanedioate => LL-2,6-Diaminoheptanedioate. N-Succinyl-LL-2,6-diaminoheptanedioate + H2O <=> Succinate + LL-2,6-Diaminoheptanedioate (R02734, EC 3.5.1.18). Catalysed by succinyl-diaminopimelate desuccinylase: FOB66_02735, dapE (FOB66_09145).
(8) LL-2,6-Diaminoheptanedioate <=> meso-2,6-Diaminoheptanedioate (R02735, EC 5.1.1.7). Catalysed by diaminopimelate epimerase: FOB66_20965.
(9) meso-2,6-Diaminoheptanedioate => L-Lysine. meso-2,6-Diaminoheptanedioate <=> L-Lysine + CO2 (R00451, EC 4.1.1.20). Catalysed by diaminopimelate decarboxylase: lysA (FOB66_19080).

Further reactions
* meso-2,6-Diaminoheptanedioate => UDP-N-acetylmuramoyl-L-alanyl-gamma-D-glutamyl-meso-2,6-diaminopimelate. ATP + UDP-N-acetylmuramoyl-L-alanyl-D-glutamate + meso-2,6-Diaminoheptanedioate <=> ADP + Orthophosphate + UDP-N-acetylmuramoyl-L-alanyl-gamma-D-glutamyl-meso-2,6-diaminopimelate (R02788, EC 6.3.2.13). Catalysed by UDP-N-acetylmuramoyl-L-alanyl-D-glutamate--2,6-diaminopimelate ligase: FOB66_14945.
* UDP-N-acetylmuramoyl-L-alanyl-gamma-D-glutamyl-meso-2,6-diaminopimelate => UDP-N-acetylmuramoyl-L-alanyl-D-glutamyl-6-carboxy-L-lysyl-D-alanyl-D-alanine. ATP + UDP-N-acetylmuramoyl-L-alanyl-gamma-D-glutamyl-meso-2,6-diaminopimelate + D-Alanyl-D-alanine <=> ADP + Orthophosphate + UDP-N-acetylmuramoyl-L-alanyl-D-glutamyl-6-carboxy-L-lysyl-D-alanyl-D-alanine (R04617, EC 6.3.2.10). Catalysed by UDP-N-acetylmuramoyl-tripeptide--D-alanyl-D-alanine ligase: murF (FOB66_14950).
* L-Homoserine <=> L-Aspartate 4-semialdehyde. L-Homoserine + NAD+ <=> L-Aspartate 4-semialdehyde + NADH + H+ (R01773, EC 1.1.1.3). Catalysed by homoserine dehydrogenase: FOB66_09005.
* L-Homoserine <=> L-Aspartate 4-semialdehyde. L-Homoserine + NADP+ <=> L-Aspartate 4-semialdehyde + NADPH + H+ (R01775, EC 1.1.1.3). Catalysed by homoserine dehydrogenase: FOB66_09005.

Modules complete in this genome
* Lysine biosynthesis, succinyl-DAP pathway, aspartate => lysine (M00016)
